Translation factors in Cytobacillus gottheilii 1839

Genome GCF_018582665.1 (Bacilli); 12 of 21 orthologous groups present.

- TufA, Translation elongation factor EF-Tu, a GTPase (COG0050): J1899_RS00710 (WP_066441586.1, 395 aa)
- Pth, Peptidyl-tRNA hydrolase (COG0193; EC 3.1.1.29): J1899_RS00320 (WP_151576133.1, 187 aa)
- PrfA, Protein chain release factor RF1 (COG0216): J1899_RS20995 (WP_066442319.1, 357 aa)
- Efp, Translation elongation factor P (EF-P)/translation initiation factor 5A (eIF-5A) (COG0231): J1899_RS14920 (WP_066443744.1, 185 aa)
- Tsf, Translation elongation factor EF-Ts (COG0264): J1899_RS09810 (WP_066446537.1, 293 aa)
- InfC, Translation initiation factor IF-3 (COG0290): J1899_RS16675 (WP_066443063.1, 167 aa)
- InfA, Translation initiation factor IF-1 (COG0361): J1899_RS00835 (WP_009336604.1, 72 aa)
- FusA, Translation elongation factor EF-G, a GTPase (COG0480): J1899_RS00705 (WP_214476895.1, 692 aa)
- InfB, Translation initiation factor IF-2, a GTPase (COG0532): J1899_RS09890 (WP_214478528.1, 724 aa)
- PrfB, Protein chain release factor PrfB (COG1186): J1899_RS19825 (WP_214476174.1, 366 aa)
- SelB, Selenocysteine-specific translation elongation factor SelB (COG3276): J1899_RS11125 (WP_214478691.1, 626 aa)
- PrfC, Peptide chain release factor RF-3 (COG4108): J1899_RS08435 (WP_214478403.1, 526 aa)
Not found in this genome: SUI1 (COG0023), SUI2 (COG1093), GCD2 (COG1184), eRF1 (COG1503), GCD7 (COG1601), TIF6 (COG1976), EFB1 (COG2092), TEF1 (COG5256), GCD11 (COG5257)
